Organism: Chaetorhynchus papuensis. Proteins placed by automatic annotation (unreviewed entries).

Member: prostaglandin-E synthase (EC 5.3.99.3). Genes: Ptges2 (CHAPAP_R01592, A0A7K8ILA9)
  prostaglandin H2 = prostaglandin E2 [RHEA:12893]
  prostaglandin H2 = (12S)-hydroxy-(5Z,8E,10E)-heptadecatrienoate + malonaldehyde [RHEA:48644]
Member. Genes: Ptgs1 (CHAPAP_R10103, A0A7K8J4U6)
  (9Z,12Z)-octadecadienoate + AH2 + O2 = (9R)-hydroxy-(10E,12Z)-octadecadienoate + A + H2O [RHEA:75447]
  (9Z,12Z)-octadecadienoate + AH2 + O2 = (9S)-hydroxy-(10E,12Z)-octadecadienoate + A + H2O [RHEA:75459]
  (9Z,12Z)-octadecadienoate + AH2 + O2 = (13S)-hydroxy-(9Z,11E)-octadecadienoate + A + H2O [RHEA:75451]
  (9Z,12Z)-octadecadienoate + AH2 + O2 = (13R)-hydroxy-(9Z,11E)-octadecadienoate + A + H2O [RHEA:75455]
Member. Genes: Ptgs2 (CHAPAP_R02548, A0A7K8IXX5)
  (9Z,12Z)-octadecadienoate + AH2 + O2 = (13S)-hydroxy-(9Z,11E)-octadecadienoate + A + H2O [RHEA:75451]
  (9Z,12Z)-octadecadienoate + AH2 + O2 = (13R)-hydroxy-(9Z,11E)-octadecadienoate + A + H2O [RHEA:75455]
  (9Z,12Z)-octadecadienoate + AH2 + O2 = (9R)-hydroxy-(10E,12Z)-octadecadienoate + A + H2O [RHEA:75447]
  (9Z,12Z)-octadecadienoate + AH2 + O2 = (9S)-hydroxy-(10E,12Z)-octadecadienoate + A + H2O [RHEA:75459]

Pathway: prostaglandin biosynthesis (lipid metabolism) in Chaetorhynchus papuensis.
